Organism: Sulfobacillus acidophilus DSM 10332. Proteins placed by automatic annotation (unreviewed entries).

Sub-pathway: thiamine phosphate from 4-amino-2-methyl-5-diphosphomethylpyrimidine and 4-methyl-5-(2-phosphoethyl)-thiazole
Step 1 of 1: thiamine phosphate synthase (EC 2.5.1.3). Genes: thiE (Sulac_1298, G8TVV1)
  2-(2-carboxy-4-methylthiazol-5-yl)ethyl phosphate + 4-amino-2-methyl-5-(diphosphooxymethyl)pyrimidine + 2 H(+) = thiamine phosphate + CO2 + diphosphate [RHEA:47848]
  4-methyl-5-(2-phosphooxyethyl)-thiazole + 4-amino-2-methyl-5-(diphosphooxymethyl)pyrimidine + H(+) = thiamine phosphate + diphosphate [RHEA:22328]
  2-[(2R,5Z)-2-carboxy-4-methylthiazol-5(2H)-ylidene]ethyl phosphate + 4-amino-2-methyl-5-(diphosphooxymethyl)pyrimidine + 2 H(+) = thiamine phosphate + CO2 + diphosphate [RHEA:47844]

Sub-pathway: thiamine diphosphate from thiamine phosphate
Step 1 of 1: thiamine-phosphate kinase (EC 2.7.4.16). Genes: thiL (Sulac_2698, G8TXV4)
  thiamine phosphate + ATP = thiamine diphosphate + ADP [RHEA:15913]

Not placed at a step:
Member: glycine oxidase (EC 1.4.3.19). Genes: Sulac_1305 (G8TVV8)
  glycine + O2 + H2O = glyoxylate + H2O2 + NH4(+) [RHEA:11532]
Member: phosphomethylpyrimidine synthase (EC 4.1.99.17). Genes: thiC (Sulac_1300, G8TVV3)
  5-amino-1-(5-phospho-beta-D-ribosyl)imidazole + S-adenosyl-L-methionine = 4-amino-2-methyl-5-(phosphooxymethyl)pyrimidine + CO + 5'-deoxyadenosine + formate + L-methionine + 3 H(+) [RHEA:24840]
Member: thiazole synthase (EC 2.8.1.10). Genes: thiG (Sulac_1303, G8TVV6)
  [ThiS sulfur-carrier protein]-C-terminal-Gly-aminoethanethioate + 2-iminoacetate + 1-deoxy-D-xylulose 5-phosphate = [ThiS sulfur-carrier protein]-C-terminal Gly-Gly + 2-[(2R,5Z)-2-carboxy-4-methylthiazol-5(2H)-ylidene]ethyl phosphate + 2 H2O + H(+) [RHEA:26297]
Member: aminopyrimidine aminohydrolase (EC 3.5.99.2). Genes: Sulac_1299 (G8TVV2)
  4-amino-5-aminomethyl-2-methylpyrimidine + H2O = 4-amino-5-hydroxymethyl-2-methylpyrimidine + NH4(+) [RHEA:31799]
  thiamine + H2O = 5-(2-hydroxyethyl)-4-methylthiazole + 4-amino-5-hydroxymethyl-2-methylpyrimidine + H(+) [RHEA:17509]

Pathway: thiamine diphosphate biosynthesis (cofactor biosynthesis) in Sulfobacillus acidophilus DSM 10332.
